Peroxisome - Congregicoccus parvus
KEGG pathway oba04146
Organism: Congregicoccus parvus (Prokaryotes > Bacteria > Verrucomicrobiota > Congregicoccus)
The steps and any description are KEGG's general ones. This genome's genes are matched to them by orthology.
Only part of this genome's gene assignments is listed here.
Class: Cellular Processes > Transport and catabolism

Genes:
ASA1KI_40500: NADP-dependent isocitrate dehydrogenase [K00031; EC 1.1.1.42]
